Organism: Eragrostis curvula
Source: MapMan bin assignment (PLAZA 5.0)

Genes assigned to this bin (1):
- EJB05_21583

MapMan bin: Protein homeostasis > ubiquitin-proteasome system > ubiquitin-fold protein conjugation > UFM conjugation > UFM-activating E1 protein
Identifier: 19.2.2.6.2
Parent bin: Protein homeostasis > ubiquitin-proteasome system > ubiquitin-fold protein conjugation > UFM conjugation
